Organism: Photobacterium swingsii. Proteins placed by automatic annotation (unreviewed entries).

Member: N-acetylmuramic acid 6-phosphate etherase (EC 4.2.1.126). Genes: murQ (C9I94_17710, A0A2T3P3A5)
  N-acetyl-D-muramate 6-phosphate + H2O = N-acetyl-D-glucosamine 6-phosphate + (R)-lactate [RHEA:26410]

Pathway: N-acetylmuramate degradation (amino-sugar metabolism) in Photobacterium swingsii.
